Organism: Massilia antarctica P8398, genome GCF_015689335.1 (Betaproteobacteria); 3 of 4 orthologous groups of one pathway present.

- CsgA, Curli fimbriae curlin subunit, CsgA/CsgB family (COG6058): IV454_RS04055 (WP_206090432.1, 173 aa)
- CsgE, Type VIII secretion (curli biogenesis) periplasmic component CsgE (COG6060): IV454_RS04040 (WP_206090429.1, 152 aa)
- CsgF, Type VIII secretion (curli biogenesis) assembly factor CsgF (COG6061): IV454_RS04045 (WP_206090430.1, 143 aa)
Not found in this genome: CsgC (COG6059)

Pathway or system: Type VIII secretion system.
